MapMan bin: Protein homeostasis > ubiquitin-proteasome system > ubiquitin-fold protein conjugation > RUB/NEDD8 conjugation (neddylation) > RUB ligase E3 activities
Species: Zea mays
Database: MapMan bin assignment (MapMan store resource 537)
Identifier: 19.2.2.3.4
Parent bin: Protein homeostasis > ubiquitin-proteasome system > ubiquitin-fold protein conjugation > RUB/NEDD8 conjugation (neddylation)
Child terms with annotated genes: Protein homeostasis > ubiquitin-proteasome system > ubiquitin-fold protein conjugation > RUB/NEDD8 conjugation (neddylation) > RUB ligase E3 activities > RUB ligase E3 protein (RBX1) (3); Protein homeostasis > ubiquitin-proteasome system > ubiquitin-fold protein conjugation > RUB/NEDD8 conjugation (neddylation) > RUB ligase E3 activities > RUB ligase E3 protein (DCN1) (2)

Protein homeostasis > ubiquitin-proteasome system > ubiquitin-fold protein conjugation > RUB/NEDD8 conjugation (neddylation) > RUB ligase E3 activities > RUB ligase E3 protein (RBX1) (3):
LOC100192928, LOC103634739, LOC103649912

Protein homeostasis > ubiquitin-proteasome system > ubiquitin-fold protein conjugation > RUB/NEDD8 conjugation (neddylation) > RUB ligase E3 activities > RUB ligase E3 protein (DCN1) (2):
LOC100194017, LOC100283814
